Hypericibacter-adhaerens (paromita98/RECONSTRUCTION-OF-GENOME-SCALE-METABOLIC-MODEL): petroselinate biosynthesis
Organism: Hypericibacter adhaerens
25 reactions and 16 genes.

1. (3R)-3-Hydroxypalmitoyl-[acyl-carrier-protein]:NADP+ oxidoreductase, EC 2.3.1.86
   NADP + R-3-hydroxypalmitoyl-acyl-carrierprotein- <-> H+ + NADPH + 3-oxohexadecanoyl-acp  (cytosol)
   Genes: NZ_CP042582_1_1697096_1695576 or NZ_CP042582_1_1995473_1993839 or NZ_CP042582_1_2421667_2423262 or NZ_CP042582_1_289610_288066 or NZ_CP042582_1_3287269_3285674 or NZ_CP042582_1_3499693_3498959 or NZ_CP042582_1_4995552_4996958 or NZ_CP042582_1_5306979_5308640 or NZ_CP042582_1_5761636_5760167

2. (3R)-3-Hydroxyhexanoyl-[acyl-carrier-protein]:NADP+ oxidoreductase, EC 2.3.1.86
   NADP + D-3-Hydroxyhexanoyl-[acp] <-> H+ + NADPH + 3-Oxohexanoyl-[acp]  (cytosol)
   Genes: NZ_CP042582_1_1697096_1695576 or NZ_CP042582_1_1995473_1993839 or NZ_CP042582_1_2421667_2423262 or NZ_CP042582_1_289610_288066 or NZ_CP042582_1_3287269_3285674 or NZ_CP042582_1_3499693_3498959 or NZ_CP042582_1_4995552_4996958 or NZ_CP042582_1_5306979_5308640 or NZ_CP042582_1_5761636_5760167

3. (3R)-3-Hydroxybutanoyl-[acyl-carrier protein]:NADP+ oxidoreductase, EC 2.3.1.86
   NADP + (R)-3-Hydroxybutanoyl-[acyl-carrier protein] <-> H+ + NADPH + Acetoacetyl-ACP  (cytosol)
   Genes: NZ_CP042582_1_1697096_1695576 or NZ_CP042582_1_1995473_1993839 or NZ_CP042582_1_2421667_2423262 or NZ_CP042582_1_289610_288066 or NZ_CP042582_1_3287269_3285674 or NZ_CP042582_1_3499693_3498959 or NZ_CP042582_1_4995552_4996958 or NZ_CP042582_1_5306979_5308640 or NZ_CP042582_1_5761636_5760167

4. (3R)-3-Hydroxydodecanoyl-[acyl-carrier-protein]:NADP+ oxidoreductase, EC 2.3.1.86
   NADP + D-3-Hydroxydodecanoyl-[acp] <-> H+ + NADPH + 3-oxododecanoyl-acp  (cytosol)
   Genes: NZ_CP042582_1_1697096_1695576 or NZ_CP042582_1_1995473_1993839 or NZ_CP042582_1_2421667_2423262 or NZ_CP042582_1_289610_288066 or NZ_CP042582_1_3287269_3285674 or NZ_CP042582_1_3499693_3498959 or NZ_CP042582_1_4995552_4996958 or NZ_CP042582_1_5306979_5308640 or NZ_CP042582_1_5761636_5760167

5. (3R)-3-Hydroxyoctanoyl-[acyl-carrier-protein]:NADP+ oxidoreductase, EC 2.3.1.86
   NADP + (R)-3-Hydroxyoctanoyl-[acyl-carrier protein] <-> H+ + NADPH + 3-oxooctanoyl-acp  (cytosol)
   Genes: NZ_CP042582_1_1697096_1695576 or NZ_CP042582_1_1995473_1993839 or NZ_CP042582_1_2421667_2423262 or NZ_CP042582_1_289610_288066 or NZ_CP042582_1_3287269_3285674 or NZ_CP042582_1_3499693_3498959 or NZ_CP042582_1_4995552_4996958 or NZ_CP042582_1_5306979_5308640 or NZ_CP042582_1_5761636_5760167

6. (3R)-3-Hydroxytetradecanoyl-[acyl-carrier-protein]:NADP+ oxidoreductase, EC 2.3.1.86
   NADP + HMA <-> H+ + NADPH + 3-oxotetradecanoyl-acp  (cytosol)
   Genes: NZ_CP042582_1_1697096_1695576 or NZ_CP042582_1_1995473_1993839 or NZ_CP042582_1_2421667_2423262 or NZ_CP042582_1_289610_288066 or NZ_CP042582_1_3287269_3285674 or NZ_CP042582_1_3499693_3498959 or NZ_CP042582_1_4995552_4996958 or NZ_CP042582_1_5306979_5308640 or NZ_CP042582_1_5761636_5760167

7. Octanoyl-[acyl-carrier protein]:malonyl-[acyl-carrier-protein] C-acyltransferase (decarboxylating), EC 2.3.1.179, 2.3.1.41
   H+ + Octanoyl-ACP + Malonyl-acyl-carrierprotein- -> CO2 + 3-oxodecanoyl-acp + ACP  (cytosol)
   Genes: NZ_CP042582_1_1431683_1432903 or NZ_CP042582_1_1697096_1695576 or NZ_CP042582_1_1912741_1911539 or NZ_CP042582_1_1995473_1993839 or NZ_CP042582_1_2421667_2423262 or NZ_CP042582_1_289610_288066 or NZ_CP042582_1_3019365_3018400 or NZ_CP042582_1_3287269_3285674 or NZ_CP042582_1_3325721_3324504 or NZ_CP042582_1_3498466_3497210 or NZ_CP042582_1_4995552_4996958 or NZ_CP042582_1_5306979_5308640 or NZ_CP042582_1_5761636_5760167

8. (3R)-3-Hydroxydecanoyl-[acyl-carrier-protein]:NADP+ oxidoreductase, EC 2.3.1.86
   H+ + NADPH + 3-oxodecanoyl-acp -> NADP + (R)-3-Hydroxydecanoyl-[acyl-carrier protein]  (cytosol)
   Genes: NZ_CP042582_1_1697096_1695576 or NZ_CP042582_1_1995473_1993839 or NZ_CP042582_1_2421667_2423262 or NZ_CP042582_1_289610_288066 or NZ_CP042582_1_3287269_3285674 or NZ_CP042582_1_3499693_3498959 or NZ_CP042582_1_4995552_4996958 or NZ_CP042582_1_5306979_5308640 or NZ_CP042582_1_5761636_5760167

9. Tetradecanoyl-[acyl-carrier protein]:malonyl-[acyl-carrier-protein] C-acyltransferase (decarboxylating), EC 2.3.1.179, 2.3.1.41
   H+ + Myristoyl-ACP + Malonyl-acyl-carrierprotein- -> CO2 + 3-oxohexadecanoyl-acp + ACP  (cytosol)
   Genes: NZ_CP042582_1_1431683_1432903 or NZ_CP042582_1_1697096_1695576 or NZ_CP042582_1_1912741_1911539 or NZ_CP042582_1_1995473_1993839 or NZ_CP042582_1_2421667_2423262 or NZ_CP042582_1_289610_288066 or NZ_CP042582_1_3019365_3018400 or NZ_CP042582_1_3287269_3285674 or NZ_CP042582_1_3325721_3324504 or NZ_CP042582_1_3498466_3497210 or NZ_CP042582_1_4995552_4996958 or NZ_CP042582_1_5306979_5308640 or NZ_CP042582_1_5761636_5760167

10. dodecanoyl-[acyl-carrier-protein]:malonyl-[acyl-carrier-protein] C-acyltransferase (decarboxylating), EC 2.3.1.179, 2.3.1.41
   H+ + Dodecanoyl-ACP + Malonyl-acyl-carrierprotein- -> CO2 + 3-oxotetradecanoyl-acp + ACP  (cytosol)
   Genes: NZ_CP042582_1_1431683_1432903 or NZ_CP042582_1_1697096_1695576 or NZ_CP042582_1_1912741_1911539 or NZ_CP042582_1_1995473_1993839 or NZ_CP042582_1_2421667_2423262 or NZ_CP042582_1_289610_288066 or NZ_CP042582_1_3019365_3018400 or NZ_CP042582_1_3287269_3285674 or NZ_CP042582_1_3325721_3324504 or NZ_CP042582_1_3498466_3497210 or NZ_CP042582_1_4995552_4996958 or NZ_CP042582_1_5306979_5308640 or NZ_CP042582_1_5761636_5760167

11. butyryl-[acyl-carrier protein]:malonyl-[acyl-carrier-protein] C-acyltransferase (decarboxylating), EC 2.3.1.179, 2.3.1.41
   H+ + Butyryl-ACP + Malonyl-acyl-carrierprotein- -> CO2 + 3-Oxohexanoyl-[acp] + ACP  (cytosol)
   Genes: NZ_CP042582_1_1431683_1432903 or NZ_CP042582_1_1697096_1695576 or NZ_CP042582_1_1912741_1911539 or NZ_CP042582_1_1995473_1993839 or NZ_CP042582_1_2421667_2423262 or NZ_CP042582_1_289610_288066 or NZ_CP042582_1_3019365_3018400 or NZ_CP042582_1_3287269_3285674 or NZ_CP042582_1_3325721_3324504 or NZ_CP042582_1_3498466_3497210 or NZ_CP042582_1_4995552_4996958 or NZ_CP042582_1_5306979_5308640 or NZ_CP042582_1_5761636_5760167

12. Acyl-[acyl-carrier-protein]:malonyl-[acyl-carrier-protein] C-acyltransferase (decarboxylating), EC 2.3.1.179, 2.3.1.41
   H+ + Malonyl-acyl-carrierprotein- + Acetyl-ACP -> CO2 + Acetoacetyl-ACP + ACP  (cytosol)
   Genes: NZ_CP042582_1_1431683_1432903 or NZ_CP042582_1_1697096_1695576 or NZ_CP042582_1_1912741_1911539 or NZ_CP042582_1_1995473_1993839 or NZ_CP042582_1_2421667_2423262 or NZ_CP042582_1_289610_288066 or NZ_CP042582_1_3019365_3018400 or NZ_CP042582_1_3287269_3285674 or NZ_CP042582_1_3325721_3324504 or NZ_CP042582_1_3498466_3497210 or NZ_CP042582_1_4995552_4996958 or NZ_CP042582_1_5306979_5308640 or NZ_CP042582_1_5761636_5760167

13. Decanoyl-[acyl-carrier protein]:malonyl-[acyl-carrier-protein] C-acyltransferase (decarboxylating), EC 2.3.1.179, 2.3.1.41
   H+ + Decanoyl-ACP + Malonyl-acyl-carrierprotein- -> CO2 + 3-oxododecanoyl-acp + ACP  (cytosol)
   Genes: NZ_CP042582_1_1431683_1432903 or NZ_CP042582_1_1697096_1695576 or NZ_CP042582_1_1912741_1911539 or NZ_CP042582_1_1995473_1993839 or NZ_CP042582_1_2421667_2423262 or NZ_CP042582_1_289610_288066 or NZ_CP042582_1_3019365_3018400 or NZ_CP042582_1_3287269_3285674 or NZ_CP042582_1_3325721_3324504 or NZ_CP042582_1_3498466_3497210 or NZ_CP042582_1_4995552_4996958 or NZ_CP042582_1_5306979_5308640 or NZ_CP042582_1_5761636_5760167

14. hexanoyl-[acyl-carrier protein]:malonyl-[acyl-carrier-protein] C-acyltransferase (decarboxylating), EC 2.3.1.179, 2.3.1.41
   H+ + Hexanoyl-ACP + Malonyl-acyl-carrierprotein- -> CO2 + 3-oxooctanoyl-acp + ACP  (cytosol)
   Genes: NZ_CP042582_1_1431683_1432903 or NZ_CP042582_1_1697096_1695576 or NZ_CP042582_1_1912741_1911539 or NZ_CP042582_1_1995473_1993839 or NZ_CP042582_1_2421667_2423262 or NZ_CP042582_1_289610_288066 or NZ_CP042582_1_3019365_3018400 or NZ_CP042582_1_3287269_3285674 or NZ_CP042582_1_3325721_3324504 or NZ_CP042582_1_3498466_3497210 or NZ_CP042582_1_4995552_4996958 or NZ_CP042582_1_5306979_5308640 or NZ_CP042582_1_5761636_5760167

15. Dodecanoyl-[acyl-carrier-protein] hydrolase, EC 3.1.2.21
   H2O + Dodecanoyl-ACP -> H+ + ACP + ddca  (cytosol)
   Genes: NZ_CP042582_1_1708178_1706007 or NZ_CP042582_1_757446_759527

16. 3-oxoacyl-[acyl-carrier-protein] reductase (n-C12:1), EC 1.1.1.100
   H+ + NADPH + 3-oxo-cis-dodec-5-enoyl-[acyl-carrier protein] <-> NADP + (R)-3-hydroxy-cis-dodec-5-enoyl-[acyl-carrier protein]  (cytosol)
   Genes: NZ_CP042582_1_3499693_3498959

17. 3-oxoacyl-[acyl-carrier-protein] reductase (n-C14:1), EC 1.1.1.100
   H+ + NADPH + 3-oxo-cis-myristol-7-eoyl-[acyl-carrier protein] <-> NADP + (R)-3-hydroxy-cis-myristol-7-eoyl-[acyl-carrier protein]  (cytosol)
   Genes: NZ_CP042582_1_3499693_3498959

18. 3-oxoacyl-[acyl-carrier-protein] reductase (n-C16:1), EC 1.1.1.100
   H+ + NADPH + 3-oxo-cis-palm-9-eoyl-[acyl-carrier protein] <-> NADP + (R)-3-hydroxy-cis-palm-9-eoyl-[acyl-carrier protein]  (cytosol)
   Genes: NZ_CP042582_1_3499693_3498959

19. 3-oxoacyl-[acyl-carrier-protein] reductase (n-C18:0), EC 1.1.1.100
   H+ + NADPH + 3-Oxooctadecanoyl-[acyl-carrier protein] <-> NADP + R-3-Hydroxyoctadecanoyl-acyl-carrierprotein-  (cytosol)
   Genes: NZ_CP042582_1_3499693_3498959

20. 3-oxoacyl-[acyl-carrier-protein] reductase (n-C18:1), EC 1.1.1.100
   H+ + NADPH + 3-oxo-cis-vacc-11-enoyl-[acyl-carrier protein] <-> NADP + (R)-3-hydroxy-cis-vacc-11-enoyl-[acyl-carrier protein]  (cytosol)
   Genes: NZ_CP042582_1_3499693_3498959

21. fatty-acyl-ACP hydrolase, EC 3.1.2.14
   H2O + Decanoyl-ACP -> H+ + ACP + Decanoate  (cytosol)

22. fatty-acyl-ACP hydrolase, EC 3.1.2.14
   H2O + Myristoyl-ACP -> H+ + ACP + Myristic acid  (cytosol)

23. fatty-acyl-ACP hydrolase, EC 3.1.2.14
   H2O + Octanoyl-ACP -> H+ + ACP + octanoate  (cytosol)

24. fatty-acyl-ACP hydrolase, EC 3.1.2.14
   H2O + Octadecanoyl-ACP -> H+ + ACP + ocdca  (cytosol)

25. RXN-9548, EC 3.1.2.14
   H2O + Stearoyl-[acyl-carrier protein] -> H+ + ACP + ocdca  (cytosol)